Pathway: Proteasome - Heterobasidion irregulare
KEGG pathway hir03050
Organism: Heterobasidion irregulare (Eukaryotes > Fungi > Basidiomycetes > Agaricomycetes)
The steps and any description are KEGG's general ones. This genome's genes are matched to them by orthology.
Only part of this genome's gene assignments is listed here.
Class: Genetic Information Processing > Folding, sorting and degradation

Genes
- HETIRDRAFT_155526: hypothetical protein [K02725; EC 3.4.25.1]
- HETIRDRAFT_439207: threonine protease [K02725; EC 3.4.25.1]
- HETIRDRAFT_155478: threonine protease T1 [K02726; EC 3.4.25.1]
- HETIRDRAFT_35088: threonine protease [K02727; EC 3.4.25.1]
- HETIRDRAFT_62048: threonine protease T1 [K02728; EC 3.4.25.1]
- HETIRDRAFT_58514: threonine protease T1 [K02729; EC 3.4.25.1]
- HETIRDRAFT_146981: threonine protease T1 [K02730; EC 3.4.25.1]
- HETIRDRAFT_43319: threonine protease T1 [K02731; EC 3.4.25.1]
- HETIRDRAFT_154668: putative peptidase T1A, proteasome beta-subunit [K02732; EC 3.4.25.1]
- HETIRDRAFT_62256: 20S proteasome, regulatory subunit beta type [K02734; EC 3.4.25.1]
- HETIRDRAFT_67890: 20S proteasome, regulatory subunit beta type [K02735; EC 3.4.25.1]
- HETIRDRAFT_429867: hypothetical protein [K02736; EC 3.4.25.1]
- HETIRDRAFT_60330: subunit beta type peptidase T1A, 20S proteasome [K02737; EC 3.4.25.1]
- HETIRDRAFT_312736: hypothetical protein [K02738; EC 3.4.25.1]
- HETIRDRAFT_37591: threonine protease T1 [K02739; EC 3.4.25.1]
- HETIRDRAFT_15501: hypothetical protein [K03029]
- HETIRDRAFT_123606: Metallo peptidase M67A [K03030]
- HETIRDRAFT_473268: hypothetical protein [K03031]
- HETIRDRAFT_447910: hypothetical protein [K03032]
- HETIRDRAFT_415301: hypothetical protein [K03037]
- HETIRDRAFT_471708: hypothetical protein [K03038]
- HETIRDRAFT_147474: putative 26S proteasome regulatory complex, ATPase RPT4 [K03064]
- HETIRDRAFT_377824: hypothetical protein [K06698]
- HETIRDRAFT_382205: hypothetical protein [K06700]
- HETIRDRAFT_163213: hypothetical protein [K10881]
